Organism: Priestia filamentosa. Proteins placed by automatic annotation (unreviewed entries).

Sub-pathway: 5-phospho-alpha-D-ribose 1-diphosphate from D-ribose 5-phosphate (route I)
Step 1 of 1: ribose-phosphate diphosphokinase (EC 2.7.6.1). Genes: prs (BEH_00365, A0A0H4KR41)
  D-ribose 5-phosphate + ATP = 5-phospho-alpha-D-ribose 1-diphosphate + AMP + H(+) [RHEA:15609]

Not placed at a step:
Member: phosphopentomutase (EC 5.4.2.7). Genes: deoB (BEH_19220, A0A0H4KIT5)
  2-deoxy-alpha-D-ribose 1-phosphate = 2-deoxy-D-ribose 5-phosphate [RHEA:27658]
  alpha-D-ribose 1-phosphate = D-ribose 5-phosphate [RHEA:18793]

Pathway: 5-phospho-alpha-D-ribose 1-diphosphate biosynthesis (metabolic intermediate biosynthesis) in Priestia filamentosa.
